# External stimuli response > drought > stomatal closure signalling > histone methylase (CAU1/PRMT5)

Organism: Micromonas commoda
Source: MapMan bin assignment (PLAZA 5.0)

Genes assigned to this bin (1):
- MCO04G116

Identifier: 26.5.1.1
Parent bin: External stimuli response > drought > stomatal closure signalling
